Alpha-ribazole biosynthesis in Desulfallas thermosapovorans DSM 6562

Class: Nucleoside biosynthesis. Proteins placed by automatic annotation (unreviewed entries).

Sub-pathway: alpha-ribazole from 5,6-dimethylbenzimidazole
Step 1 of 2: nicotinate-nucleotide--dimethylbenzimidazole phosphoribosyltransferase (EC 2.4.2.21). Genes: cobT (LX24_00523, A0A5S4ZYW3)
  5,6-dimethylbenzimidazole + nicotinate beta-D-ribonucleotide = alpha-ribazole 5'-phosphate + nicotinate + H(+) [RHEA:11196]
